# Ribosome biogenesis in eukaryotes - Xenorhabdus poinarii
KEGG pathway xpo03008
Organism: Xenorhabdus poinarii (Prokaryotes > Bacteria > Enterobacteria > Xenorhabdus)
The steps and any description are KEGG's general ones. This genome's genes are matched to them by orthology.
Class: Genetic Information Processing > Translation

## Genes
  rnc (XPG1_0988): Ribonuclease 3 [K03685; EC 3.1.26.3]
  orn (XPG1_3444): Oligoribonuclease [K13288; EC 3.1.-.-]
